Vitamin B6 metabolism - Cellulophaga omnivescoria
KEGG pathway comn00750
Organism: Cellulophaga omnivescoria (Prokaryotes > Bacteria > Bacteroidota > Cellulophaga)
The steps and any description are KEGG's general ones. This genome's genes are matched to them by orthology.
Only part of this genome's gene assignments is listed here.
Class: Metabolism > Metabolism of cofactors and vitamins

Reactions:
  2-Oxo-3-hydroxy-4-phosphobutanoate <=> O-Phospho-4-hydroxy-L-threonine. O-Phospho-4-hydroxy-L-threonine + 2-Oxoglutarate <=> 2-Oxo-3-hydroxy-4-phosphobutanoate + L-Glutamate (R05085, EC 2.6.1.52). Catalysed by phosphoserine aminotransferase: serC (PBN93_14975).
  Pyridoxine phosphate => Pyridoxal phosphate. Pyridoxine phosphate + Oxygen <=> Hydrogen peroxide + Pyridoxal phosphate (R00278, EC 1.4.3.5). Catalysed by pyridoxamine 5'-phosphate oxidase: pdxH (PBN93_00840).
  O-Phospho-4-hydroxy-L-threonine => 4-Hydroxy-L-threonine. O-Phospho-4-hydroxy-L-threonine + H2O <=> 4-Hydroxy-L-threonine + Orthophosphate (R05086, EC 4.2.3.1). Catalysed by threonine synthase: thrC (PBN93_01415).
  Pyridoxine <=> Pyridoxal. Pyridoxine + Oxygen <=> Pyridoxal + Hydrogen peroxide (R01711, EC 1.4.3.5). Catalysed by pyridoxamine 5'-phosphate oxidase: pdxH.
  Pyridoxamine phosphate => Pyridoxal phosphate. Pyridoxamine phosphate + H2O + Oxygen <=> Pyridoxal phosphate + Ammonia + Hydrogen peroxide (R00277, EC 1.4.3.5). Catalysed by pyridoxamine 5'-phosphate oxidase: pdxH.
  Pyridoxamine <=> Pyridoxal. Pyridoxamine + H2O + Oxygen <=> Pyridoxal + Ammonia + Hydrogen peroxide (R01710, EC 1.4.3.5). Catalysed by pyridoxamine 5'-phosphate oxidase: pdxH.
